Organism: Azospirillum cavernae. Proteins placed by automatic annotation (unreviewed entries).

Sub-pathway: (S)-lactate from pyruvate
Step 1 of 1: L-lactate dehydrogenase (EC 1.1.1.27). Genes: ldh (D3877_15410, A0A418VWL5)
  (S)-lactate + NAD(+) = pyruvate + NADH + H(+) [RHEA:23444]

Pathway: pyruvate fermentation to lactate (fermentation) in Azospirillum cavernae.
